Roseitalea-porphyridii (paromita98/RECONSTRUCTION-OF-GENOME-SCALE-METABOLIC-MODEL): ubiquinol-7 biosynthesis (eukaryotic)
Organism: Roseitalea porphyridii
13 reactions and 2 genes.

- S-Adenosyl-L-methionine + 3-Hexaprenyl-4,5-dihydroxybenzoate ⇌ H+ + S-Adenosyl-homocysteine + 3-Hexaprenyl-4-hydroxy-5-methoxybenzoate in the cytosol. S-adenosyl-L-methionine:3-hexaprenyl-4,5-dihydroxylate O-methyltransferase (EC 2.1.1.114), no gene assigned.
- S-Adenosyl-L-methionine + 3-Demethylubiquinone-9 ⇌ S-Adenosyl-homocysteine + Ubiquinone-9 in the cytosol. S-adenosyl-L-methionine:2-nonaprenyl-3-methyl-5-hydroxy-6-methoxy-1,4-benzoquinone 3-O-methyltransferase (EC 2.1.1.64), encoded by NZ_CP036532_1_3218534_3217803.
- S-Adenosyl-L-methionine + 2-Octaprenyl-3-methyl-5-hydroxy-6-methoxy-1,4-benzoquinol ⇌ H+ + S-Adenosyl-homocysteine + Ubiquinol-8 in the cytosol. 5-demethylubiquinone-8 methyltransferase (EC 2.1.1.64), encoded by NZ_CP036532_1_3218534_3217803.
- S-Adenosyl-L-methionine + 2-Octaprenyl-3-methyl-5-hydroxy-6-methoxy-1,4-benzoquinone ⇌ H+ + S-Adenosyl-homocysteine + Ubiquinone-8 in the cytosol. 3-demethylubiquinone-9 3-o-methyltransferase (EC 2.1.1.64), encoded by NZ_CP036532_1_3218534_3217803.
- S-Adenosyl-L-methionine + 2-Hexaprenyl-3-methyl-5-hydroxy-6-methoxy-1,4-benzoquinone ⇌ S-Adenosyl-homocysteine + Ubiquinone-6 in the cytosol. S-adenosyl-L-methionine:2-hexaprenyl-3-methyl-5-hydroxy-6-methoxy-1,4-benzoquinone 3-O-methyltransferase (EC 2.1.1.114), no gene assigned.
- S-Adenosyl-L-methionine + 3-Polyprenyl-4,5-dihydroxybenzoate ⇌ H+ + S-Adenosyl-homocysteine + 3-Polyprenyl-4-hydroxy-5-methoxybenzoate in the cytosol. S-adenosyl-L-methionine:3-Polyprenyl-4,5-dihydroxylate5-O-methyltransferase (EC 2.1.1.114), no gene assigned.
- S-Adenosyl-L-methionine + 2-Polyprenyl-3-methyl-5-hydroxy-6-methoxy-1,4-benzoquinone ⇌ H+ + S-Adenosyl-homocysteine + Q in the cytosol. R08781 (EC 2.1.1.64), encoded by NZ_CP036532_1_3218534_3217803.
- S-Adenosyl-L-methionine + 2-Hexaprenyl-6-methoxy-1,4-benzoquinone → H+ + S-Adenosyl-homocysteine + 2-Hexaprenyl-3-methyl-6-methoxy-1,4-benzoquinone in the cytosol. rxn03391 (EC 2.1.1.201), encoded by NZ_CP036532_1_336399_335626.
- S-Adenosyl-L-methionine + 2-Octaprenyl-6-methoxy-1,4-benzoquinone → H+ + S-Adenosyl-homocysteine + 2-Octaprenyl-3-methyl-6-methoxy-1,4-benzoquinone in the cytosol. rxn03397_c0 (EC 2.1.1.201), encoded by NZ_CP036532_1_336399_335626.
- 4-Hydroxybenzoate + all-trans-Hexaprenyl diphosphate → PPi + H+ + 3-Hexaprenyl-4-hydroxybenzoate in the cytosol. rxn03894 (EC 2.5.1.39), no gene assigned.
- 4-Hydroxybenzoate + Solanesyl diphosphate → PPi + H+ + Nonaprenyl-4-hydroxybenzoate in the cytosol. solanesyl-diphosphate:4-hydroxybenzoate nonaprenyltransferase (EC 2.5.1.39), no gene assigned.
- S-Adenosyl-L-methionine + 2-Octaprenyl-6-methoxy-1,4-benzoquinol → H+ + S-Adenosyl-homocysteine + 2-Octaprenyl3-methyl-6-methoxy- 1,4-benzoquinol in the cytosol. 2-Octaprenyl-6-methoxy-benzoquinol methylase (EC 2.1.1.201), encoded by NZ_CP036532_1_336399_335626.
- S-Adenosyl-L-methionine + 2-Polyprenyl-6-methoxy-1,4-benzoquinone → H+ + S-Adenosyl-homocysteine + 2-Polyprenyl-3-methyl-6-methoxy-1,4-benzoquinone in the cytosol. R08774 (EC 2.1.1.201), encoded by NZ_CP036532_1_336399_335626.

Genes: NZ_CP036532_1_336399_335626, NZ_CP036532_1_3218534_3217803